Chorismate biosynthesis in Streptomyces nitrosporeus

Class: Metabolic intermediate biosynthesis. Proteins placed by automatic annotation (unreviewed entries).

Sub-pathway: chorismate from D-erythrose 4-phosphate and phosphoenolpyruvate
Step 1 of 7: 3-deoxy-7-phosphoheptulonate synthase (EC 2.5.1.54). Genes: CP967_17210 (A0A5J6FF10), CP967_25465 (A0A5J6FIZ3)
  D-erythrose 4-phosphate + phosphoenolpyruvate + H2O = 7-phospho-2-dehydro-3-deoxy-D-arabino-heptonate + phosphate [RHEA:14717]
Step 2 of 7: 3-dehydroquinate synthase (EC 4.2.3.4); shikimate kinase (EC 2.7.1.71). Genes: aroK (CP967_28985, A0A5J6FGH1)
  7-phospho-2-dehydro-3-deoxy-D-arabino-heptonate = 3-dehydroquinate + phosphate [RHEA:21968]
  shikimate + ATP = 3-phosphoshikimate + ADP + H(+) [RHEA:13121]
Step 3 of 7: 3-dehydroquinate dehydratase (EC 4.2.1.10). Genes: aroQ (CP967_28990, A0A5J6FG11)
  3-dehydroquinate = 3-dehydroshikimate + H2O [RHEA:21096]
Step 6 of 7: 3-phosphoshikimate 1-carboxyvinyltransferase (EC 2.5.1.19). Genes: aroA (CP967_08170, A0A5J6F7A5), aroA (CP967_10955, A0A5J6F8B4)
  3-phosphoshikimate + phosphoenolpyruvate = 5-O-(1-carboxyvinyl)-3-phosphoshikimate + phosphate [RHEA:21256]
Step 7 of 7: chorismate synthase (EC 4.2.3.5). Genes: aroC (CP967_17205, A0A5J6FAG5), aroC (CP967_28980, A0A5J6FI52)
  5-O-(1-carboxyvinyl)-3-phosphoshikimate = chorismate + phosphate [RHEA:21020]
